Organism: Paenirhodobacter hankyongi. Proteins placed by automatic annotation (unreviewed entries).

Other members. Genes: lspA (DYS74_02345, A0A421BVF3)

Pathway: lipoprotein biosynthesis (signal peptide cleavage) (protein modification) in Paenirhodobacter hankyongi.
